Glutathione metabolism in Fusarium mexicanum

Class: Sulfur metabolism. Proteins placed by automatic annotation (unreviewed entries).

Member: gamma-glutamyltransferase (EC 2.3.2.2); glutathione gamma-glutamate hydrolase (EC 3.4.19.13). Genes: FMEXI_5576 (A0A8H5J0D5), FMEXI_1255 (A0A8H5JK11)
  an N-terminal (5-L-glutamyl)-[peptide] + an alpha-amino acid = 5-L-glutamyl amino acid + an N-terminal L-alpha-aminoacyl-[peptide] [RHEA:23904]
  glutathione + H2O = L-cysteinylglycine + L-glutamate [RHEA:28807]
  an S-substituted glutathione + H2O = an S-substituted L-cysteinylglycine + L-glutamate [RHEA:59468]
